L-lysine biosynthesis via DAP pathway in Vulcaniibacterium tengchongense

Class: Amino-acid biosynthesis. Proteins placed by automatic annotation (unreviewed entries).

Sub-pathway: (S)-tetrahydrodipicolinate from L-aspartate
Step 1 of 4: aspartate kinase (EC 2.7.2.4); homoserine dehydrogenase (EC 1.1.1.3). Genes: EDC50_2645 (A0A3N4V7R6)
  L-aspartate + ATP = 4-phospho-L-aspartate + ADP [RHEA:23776]
  L-homoserine + NAD(+) = L-aspartate 4-semialdehyde + NADH + H(+) [RHEA:15757]
  L-homoserine + NADP(+) = L-aspartate 4-semialdehyde + NADPH + H(+) [RHEA:15761]
Step 2 of 4: aspartate-semialdehyde dehydrogenase (EC 1.2.1.11). Genes: asd (EDC50_0583, A0A3N4VIZ6)
  L-aspartate 4-semialdehyde + phosphate + NADP(+) = 4-phospho-L-aspartate + NADPH + H(+) [RHEA:24284]
Step 3 of 4: 4-hydroxy-tetrahydrodipicolinate synthase (EC 4.3.3.7). Genes: dapA (EDC50_0538, A0A3N4VQ71)
  L-aspartate 4-semialdehyde + pyruvate = (2S,4S)-4-hydroxy-2,3,4,5-tetrahydrodipicolinate + H2O + H(+) [RHEA:34171]
Step 4 of 4: 4-hydroxy-tetrahydrodipicolinate reductase (EC 1.17.1.8). Genes: dapB (EDC50_0806, A0A3N4W8R6)
  (S)-2,3,4,5-tetrahydrodipicolinate + NADP(+) + H2O = (2S,4S)-4-hydroxy-2,3,4,5-tetrahydrodipicolinate + NADPH + H(+) [RHEA:35331]
  (S)-2,3,4,5-tetrahydrodipicolinate + NAD(+) + H2O = (2S,4S)-4-hydroxy-2,3,4,5-tetrahydrodipicolinate + NADH + H(+) [RHEA:35323]

Sub-pathway: LL-2,6-diaminopimelate from (S)-tetrahydrodipicolinate (succinylase route)
Step 1 of 3: 2,3,4,5-tetrahydropyridine-2,6-dicarboxylate N-succinyltransferase (EC 2.3.1.117). Genes: dapD (EDC50_2190, A0A3N4V387)
  (S)-2,3,4,5-tetrahydrodipicolinate + succinyl-CoA + H2O = (S)-2-succinylamino-6-oxoheptanedioate + CoA [RHEA:17325]
Step 3 of 3: succinyl-diaminopimelate desuccinylase (EC 3.5.1.18). Genes: dapE (EDC50_2188, A0A3N4V1X5)
  N-succinyl-(2S,6S)-2,6-diaminopimelate + H2O = (2S,6S)-2,6-diaminopimelate + succinate [RHEA:22608]

Sub-pathway: DL-2,6-diaminopimelate from LL-2,6-diaminopimelate
Step 1 of 1: diaminopimelate epimerase (EC 5.1.1.7). Genes: dapF (EDC50_1632, A0A3N4V9X5)
  (2S,6S)-2,6-diaminopimelate = meso-2,6-diaminopimelate [RHEA:15393]

Sub-pathway: L-lysine from DL-2,6-diaminopimelate
Step 1 of 1: diaminopimelate decarboxylase (EC 4.1.1.20). Genes: lysA (EDC50_2304, A0A3N4VBQ2)
  meso-2,6-diaminopimelate + H(+) = L-lysine + CO2 [RHEA:15101]

Not placed at a step:
Other members. Genes: EDC50_0224 (A0A3N4VDH6)
